MapMan bin: RNA processing > messenger ribonucleoparticle (mRNP) export > mRNP remodeling
Species: Arabidopsis thaliana
Database: MapMan bin assignment (PLAZA 5.0)
Identifier: 16.10.3
Parent bin: RNA processing > messenger ribonucleoparticle (mRNP) export
Child terms with annotated genes: RNA processing > messenger ribonucleoparticle (mRNP) export > mRNP remodeling > ATP-dependent helicase (DBP5/LOS4) (1); RNA processing > messenger ribonucleoparticle (mRNP) export > mRNP remodeling > LOS4 helicase-regulatory factor (GLE1) (1); RNA processing > messenger ribonucleoparticle (mRNP) export > mRNP remodeling > regulatory factor (LNO1) (1)

RNA processing > messenger ribonucleoparticle (mRNP) export > mRNP remodeling > ATP-dependent helicase (DBP5/LOS4) (1):
LOS4

RNA processing > messenger ribonucleoparticle (mRNP) export > mRNP remodeling > LOS4 helicase-regulatory factor (GLE1) (1):
GLE1

RNA processing > messenger ribonucleoparticle (mRNP) export > mRNP remodeling > regulatory factor (LNO1) (1):
LNO1
